Pentose phosphate pathway in Mangrovibacterium diazotrophicum

Class: Carbohydrate degradation. Proteins placed by automatic annotation (unreviewed entries).

Sub-pathway: D-ribose 5-phosphate from D-ribulose 5-phosphate (non-oxidative stage)
Step 1 of 1: ribose-5-phosphate isomerase (EC 5.3.1.6). Genes: rpiA (BC643_4232, A0A419VWK5)
  aldehydo-D-ribose 5-phosphate = D-ribulose 5-phosphate [RHEA:14657]

Sub-pathway: D-glyceraldehyde 3-phosphate and beta-D-fructose 6-phosphate from D-ribose 5-phosphate and D-xylulose 5-phosphate (non-oxidative stage)
Step 2 of 3: transaldolase (EC 2.2.1.2). Genes: tal (BC643_0325, A0A419W3C8)
  D-sedoheptulose 7-phosphate + D-glyceraldehyde 3-phosphate = D-erythrose 4-phosphate + beta-D-fructose 6-phosphate [RHEA:17053]

Sub-pathway: D-ribulose 5-phosphate from D-glucose 6-phosphate (oxidative stage)
Step 1 of 3: glucose-6-phosphate dehydrogenase (NADP(+)) (EC 1.1.1.49); glucose-6-phosphate dehydrogenase [NAD(P)(+)] (EC 1.1.1.363). Genes: zwf (BC643_1374, A0A419W6E8)
  D-glucose 6-phosphate + NADP(+) = 6-phospho-D-glucono-1,5-lactone + NADPH + H(+) [RHEA:15841]
Step 2 of 3: 6-phosphogluconolactonase (EC 3.1.1.31). Genes: pgl (BC643_1375, A0A419W6F1)
  6-phospho-D-glucono-1,5-lactone + H2O = 6-phospho-D-gluconate + H(+) [RHEA:12556]
Step 3 of 3: phosphogluconate dehydrogenase (NADP(+)-dependent, decarboxylating) (EC 1.1.1.44). Genes: BC643_3665 (A0A419VZ51)
  6-phospho-D-gluconate + NADP(+) = D-ribulose 5-phosphate + CO2 + NADPH [RHEA:10116]
